Ent-kaurene biosynthesis

Organism: Picea abies
Source: Plant Reactome R-PAB-1119348; GO: ent-kaurene biosynthetic process (GO:0033332)

Inferred computationally, by protein orthology, from the curated rice pathway; names of forms and residue numbers follow that pathway's proteins.

Parent pathway: Secondary metabolism

Steps in order:

(1) ent-copalyl diphosphate synthase
Reaction: geranylgeranyl diphosphate → ent-copalyl diphosphate
Location: plastid stroma
Enzyme or catalyst: Homologues of ent-kaurene synthase A [chloroplast], ent-copalyl diphosphate synthase activity (EC 5.5.1.13)
Where:
  geranylgeranyl diphosphate = 2-trans,6-trans,10-trans-geranylgeranyl diphosphate
  ent-copalyl diphosphate = 5beta,9alpha,10alpha-labda-8(20),13-dien-15-yl diphosphate
  Homologues of ent-kaurene synthase A = any of MA_152325g0010, MA_9449275g0010, MA_10434457g0010, MA_129574g0010, MA_9037077g0010, MA_10435309g0010, MA_34273g0020, MA_7757447g0010, MA_176370g0020, MA_10431370g0010
Followed by: step 2

(2) Ent-kaurene synthase
Reaction: ent-copalyl diphosphate [plastid stroma] → PPi [chloroplast] + ent-kaur-16-ene [plastid stroma]
Enzyme or catalyst: MA_57103g0010 [chloroplast], ent-kaurene synthase activity (EC 4.2.3.19)
Where:
  ent-kaur-16-ene = ent-kaurene

Genes (11): MA_10431370g0010, MA_10434457g0010, MA_10435309g0010, MA_129574g0010, MA_152325g0010, MA_176370g0020, MA_34273g0020, MA_57103g0010, MA_7757447g0010, MA_9037077g0010, MA_9449275g0010